Organism: Pleionea mediterranea. Proteins placed by automatic annotation (unreviewed entries).

Sub-pathway: glutaryl-CoA from L-lysine
Step 6 of 6: dihydrolipoyllysine-residue succinyltransferase (EC 2.3.1.61). Genes: C8D97_10783 (A0A316FLY1)
  N(6)-[(R)-dihydrolipoyl]-L-lysyl-[protein] + succinyl-CoA = N(6)-[(R)-S(8)-succinyldihydrolipoyl]-L-lysyl-[protein] + CoA [RHEA:15213]

Pathway: L-lysine degradation via saccharopine pathway (amino-acid degradation) in Pleionea mediterranea.
